A KEGG organism pathway
Organism: Kothea flammea SH139
The steps and any description are KEGG's general ones. This genome's genes are matched to them by orthology.
Only part of this genome's gene assignments is listed here.

Reactions
  Phenylpyruvate <=> L-Phenylalanine. L-Phenylalanine + 2-Oxoglutarate <=> Phenylpyruvate + L-Glutamate (R00694, EC 2.6.1.9). Catalysed by histidinol-phosphate aminotransferase: hisC (SH139x_000806).

This pathway is Phenylalanine metabolism - Kothea flammea SH139.
KEGG pathway kfm00360
Class: Metabolism > Amino acid metabolism
